A KEGG organism pathway
Organism: Candidatus Mycosynbacter amalyticus (Prokaryotes > Bacteria > Bacteria incertae sedis > Mycosynbacter)
The steps and any description are KEGG's general ones. This genome's genes are matched to them by orthology.
Only part of this genome's gene assignments is listed here.

## Reactions
Glycine => L-Serine. 5,10-Methylenetetrahydrofolate + Glycine + H2O <=> Tetrahydrofolate + L-Serine (R00945, EC 2.1.2.1). Catalysed by glycine hydroxymethyltransferase: GII36_04650.

This pathway is Glyoxylate and dicarboxylate metabolism - Candidatus Mycosynbacter amalyticus.
KEGG pathway mama00630
Class: Metabolism > Carbohydrate metabolism
